Organism: Eucalyptus grandis
Source: MapMan bin assignment (PLAZA 5.0)

Component SR-alpha (2):
- LOC104437520 (signal recognition particle receptor subunit alpha)
- Eucgr.C02536

Component SR-beta (1):
- LOC104414174 (signal recognition particle receptor subunit beta)

MapMan bin: Protein translocation > endoplasmic reticulum > co-translational insertion system > SRP (signal recognition particle) receptor complex
Identifier: 23.3.1.2
Parent bin: Protein translocation > endoplasmic reticulum > co-translational insertion system
Child terms with annotated genes: Protein translocation > endoplasmic reticulum > co-translational insertion system > SRP (signal recognition particle) receptor complex > component SR-alpha (2); Protein translocation > endoplasmic reticulum > co-translational insertion system > SRP (signal recognition particle) receptor complex > component SR-beta (1)
